XMP biosynthesis via salvage pathway in Streptococcus intermedius B196

Class: Purine metabolism. Proteins placed by automatic annotation (unreviewed entries).

Sub-pathway: XMP from xanthine
Step 1 of 1: xanthine phosphoribosyltransferase (EC 2.4.2.22). Genes: xpt (SIR_0788, T1ZEM3)
  XMP + diphosphate = xanthine + 5-phospho-alpha-D-ribose 1-diphosphate [RHEA:10800]
